Organism: Physcomitrium patens
Source: MapMan bin assignment (PLAZA 5.0)

Genes assigned to this bin (2):
- LOC112293579 (mediator of RNA polymerase II transcription subunit 33A)
- LOC112282504 (mediator of RNA polymerase II transcription subunit 33A)

MapMan bin: RNA biosynthesis > RNA polymerase II-dependent transcription > transcription co-activation > MEDIATOR complex > tail module > component MED5/MED24/MED33
Identifier: 15.3.4.4.3.3
Parent bin: RNA biosynthesis > RNA polymerase II-dependent transcription > transcription co-activation > MEDIATOR complex > tail module
